Organism: Marchantia polymorpha
Source: MapMan bin assignment (MapMan store resource 538)

Reader (1):
mapoly0103s0072

MapMan bin: RNA processing > RNA modification > mRNA methylation > N6-methyladenosine methylation reading
Identifier: 16.2.5.2
Parent bin: RNA processing > RNA modification > mRNA methylation
Child terms with annotated genes: RNA processing > RNA modification > mRNA methylation > N6-methyladenosine methylation reading > methylation reader (ECT) (1)
